Organism: Micropruina glycogenica. Proteins placed by automatic annotation (unreviewed entries).

Other members. Genes: MPLG2_3872 (A0A2N9JMS8)

Pathway: protein glycosylation (protein modification) in Micropruina glycogenica.
